flavonol biosynthesis

Organism: Oryza rufipogon
Source: OrufipogonCyc enzyme list, placed on PMN pathways by enzyme name (computationally predicted pathway/genome database)

Identifier: PWY-3101
Pathway class: Flavonol Biosynthesis
Linked pathways: (+)-dihydrokaempferol -> syringetin biosynthesis -> flavonoid biosynthesis
Evidence in the reference record: experimental
References: PMID 20357139

Summary (from the reference record of this pathway):
3 major flavonoids have been described from leaves of greenhouse grown Arabidopsis (ecotype Ws): (1) kaempferol-3-O-gentiobioside-7-rhamnoside, (2) kampferol 3-O-β-D-glucopyranoside-7-O-α-L-rhamnopyranoside and (3) kaempferol 3-O-α-L-rhamnopyranoside-7-O-α-L-rhmnopyranoside. The exact sequence of reactions is not known; here, one of the possibilities is given [PMID 10514319]. In seeds, quercetin is the primary flavonol and kaempferol is the main flavonol in whole flowers, discussed in [PMID 9112784].

Reaction steps:
1. (+)-dihydrokaempferol + NADPH + dioxygen => (+)-taxifolin + NADP+ + H2O (EC 1.14.13.21; RXN-525)
   enzyme: flavonoid 3'-monooxygenase, encoded by ORUFI09G12620, ORUFI09G12640, ORUFI06G06840, ORUFI09G12650, ORUFI10G05810, ORUFI10G05920, ORUFI11G14680, ORUFI07G22350, ORUFI03G22200, ORUFI03G26170, ORUFI03G28840, ORUFI08G18980, ORUFI08G25150, ORUFI09G03120, ORUFI09G03150
2. (+)-taxifolin + dioxygen + NADPH + H+ => (+)-dihydromyricetin + NADP+ + H2O (EC 1.14.13; RXN-13718)
   no enzyme is linked to this step in the database
3. (+)-dihydrokaempferol + 2 dioxygen + 2 NADPH + H+ => (+)-dihydromyricetin + 2 NADP+ + 2 H2O (EC 1.14.13.88; RXN-7782)
   no enzyme is linked to this step in the database
4. (+)-dihydromyricetin + 2-oxoglutarate + dioxygen => myricetin + succinate + CO2 + H2O (EC 1.14.20.6; RXN-8450)
   no enzyme is linked to this step in the database
   follows step 2
5. (+)-dihydrokaempferol + 2-oxoglutarate + dioxygen => kaempferol + succinate + CO2 + H2O + H+ (EC 1.14.11.23; RXN1F-93)
   enzyme: Flavonol synthase, encoded by ORUFI06G05080, ORUFI06G05090, ORUFI02G31960, ORUFI02G35330, ORUFI03G14120, ORUFI01G39510, ORUFI06G04150
6. kaempferol + NADPH + H+ + dioxygen => quercetin + NADP+ + H2O (EC 1.14.13.21; RXN-12510)
   no enzyme is linked to this step in the database
7. (+)-taxifolin + 2-oxoglutarate + dioxygen => quercetin + succinate + CO2 + H2O (EC 1.14.20.6; RXN-527)
   enzyme: Flavonol synthase, encoded by ORUFI06G05080, ORUFI06G05090, ORUFI02G31960, ORUFI02G35330, ORUFI03G14120, ORUFI01G39510, ORUFI06G04150
   follows step 1

Genes (22): ORUFI09G12620, ORUFI09G12640, ORUFI06G06840, ORUFI09G12650, ORUFI10G05810, ORUFI10G05920, ORUFI11G14680, ORUFI07G22350, ORUFI03G22200, ORUFI03G26170, ORUFI03G28840, ORUFI08G18980, ORUFI08G25150, ORUFI09G03120, ORUFI09G03150, ORUFI06G05080, ORUFI06G05090, ORUFI02G31960, ORUFI02G35330, ORUFI03G14120, ORUFI01G39510, ORUFI06G04150
